RNA processing > pre-mRNA splicing > spliceosome-associated non-snRNP MOS4-associated complex (MAC) > core components > component CDC5/MAC1
Miscanthus sinensis, MapMan bin assignment (PLAZA 5.0)

Identifier: 16.2.5.1.2
Parent bin: RNA processing > pre-mRNA splicing > spliceosome-associated non-snRNP MOS4-associated complex (MAC) > core components

Genes assigned to this bin (3):
- Misin05G407300
- Misin14G099400
- Misin15G111200
